4 hydroxyphenylacetate catabolism in Perlucidibaca aquatica BK296
Subsystem of EMBL GEMs Perlucidibaca aquatica BK296, a genome-scale metabolic model of Perlucidibaca aquatica BK296. It holds 7 reactions and 1 gene.
The model file names no subsystems; reactions are grouped by the subsystem or pathway that their identifiers have in BiGG, VMH, KEGG or MetaCyc, so a group may be only a fragment of its pathway.

1. 4 hydroxyphenylacetate 3 monooxygenase FADH2 (4HOXPACMOF), EC 1.14.14.9
   FADH2 + O2 + 4-Hydroxyphenylacetate => FAD + H2O + 3-4-Dihydroxyphenylacetate  (cytosol)

2. 3 4 dihydroxyphenylacetate 2 3 dioxygenase (DHPDO), EC 1.13.11.15
   O2 + 3-4-Dihydroxyphenylacetate => H+ + 2-Hydroxy-5-carboxymethylmuconate-Semialdehyde  (cytosol)

3. 4 carboxy 2 hydroxymuconate 6 semialdehyde dehydrogenase (CMCMSAD), EC 1.2.1.60
   H2O + NAD+ + 2-Hydroxy-5-carboxymethylmuconate-Semialdehyde => 2 H+ + NADH + 5-Carboxymethyl-2-hydroxymuconate  (cytosol)

4. 5 carboxymethyl 2 hydroxymuconate delta isomerase (CMHMI), EC 5.3.3.10
   5-Carboxymethyl-2-hydroxymuconate => 5-Carboxy-2-oxohept-3-enedioate  (cytosol)

5. 5 carboxy 2 oxohept 3 enedioate decarboxylation (OPTCCL)
   H+ + 5-Carboxy-2-oxohept-3-enedioate => CO2 + 2-Hydroxyhepta-2-4-dienedioate  (cytosol)
   Genes: WP_068858036.1

6. 2hh24dd hydratase (2HH24DDH)
   H2O + 2-Hydroxyhepta-2-4-dienedioate => 4-Hydroxy-2-ketopimelate  (cytosol)

7. 4h2kpi Lyase (4H2KPILY), EC 4.1.2.52
   4-Hydroxy-2-ketopimelate => Pyruvate + Succinic semialdehyde  (cytosol)